Organism: Pseudomonas paraeruginosa. Proteins placed by automatic annotation (unreviewed entries).

Sub-pathway: S-adenosyl-L-methionine from L-methionine
Step 1 of 1: methionine adenosyltransferase (EC 2.5.1.6). Genes: metK (CSB93_1841, A0A2R3IVE7)
  L-methionine + ATP + H2O = S-adenosyl-L-methionine + phosphate + diphosphate [RHEA:21080]

Pathway: S-adenosyl-L-methionine biosynthesis (amino-acid biosynthesis) in Pseudomonas paraeruginosa.
